Organism: Colwellia demingiae. Proteins placed by automatic annotation (unreviewed entries).

Sub-pathway: phenylpyruvate from prephenate
Step 1 of 1: prephenate dehydratase (EC 4.2.1.51); chorismate mutase (EC 5.4.99.5). Genes: pheA (ESZ36_07335, A0A5C6QLL1)
  prephenate + H(+) = 3-phenylpyruvate + CO2 + H2O [RHEA:21648]
  chorismate = prephenate [RHEA:13897]

Pathway: L-phenylalanine biosynthesis (amino-acid biosynthesis) in Colwellia demingiae.
